Glycerolipid metabolism - Fibrobacter succinogenes
KEGG pathway fsu00561
Organism: Fibrobacter succinogenes (Prokaryotes > Bacteria > Fibrobacterota > Fibrobacter)
Genes are placed on KEGG's reference pathway by orthology. The organism may not use every step.
Class: Metabolism > Lipid metabolism

Reactions:
1-Acyl-sn-glycerol 3-phosphate => Phosphatidate. Phosphatidate + CoA <=> 1-Acyl-sn-glycerol 3-phosphate + Acyl-CoA (R02241, EC 2.3.1.51). Catalysed by 1-acyl-sn-glycerol-3-phosphate acyltransferase: Fisuc_2809, Fisuc_1108.
Acyl phosphate + sn-Glycerol 3-phosphate => 1-Acyl-sn-glycerol 3-phosphate. Acyl phosphate + sn-Glycerol 3-phosphate <=> 1-Acyl-sn-glycerol 3-phosphate + Orthophosphate (R12241, EC 2.3.1.275). Catalysed by acyl phosphate:glycerol-3-phosphate acyltransferase: Fisuc_2247.
Diglucosyldiacylglycerol => Glycerophosphoglycoglycerolipid. Phosphatidylglycerol + Diglucosyldiacylglycerol <=> 1,2-Diacyl-sn-glycerol + Glycerophosphoglycoglycerolipid (R05081, EC 2.7.8.20). Catalysed by lipoteichoic acid synthase: Fisuc_0512.
Digalactosyl-diacylglycerol => 1,2-Diacyl-3-beta-D-galactosyl-sn-glycerol. Digalactosyl-diacylglycerol + H2O <=> 1,2-Diacyl-3-beta-D-galactosyl-sn-glycerol + D-Galactose (R04470, EC 3.2.1.22). Catalysed by alpha-galactosidase: Fisuc_1773.
alpha-Kojibiosyldiacylglycerol => Glycerophosphoglycoglycerolipid. Phosphatidylglycerol + alpha-Kojibiosyldiacylglycerol <=> 1,2-Diacyl-sn-glycerol + Glycerophosphoglycoglycerolipid (R10849, EC 2.7.8.20). Catalysed by lipoteichoic acid synthase: Fisuc_0512.
D-Glyceraldehyde <=> D-Glycerate. D-Glyceraldehyde + NAD+ + H2O <=> D-Glycerate + NADH + H+ (R01752, EC 1.2.1.3). Catalysed by aldehyde dehydrogenase (NAD+): Fisuc_3100.
Acyl-[acyl-carrier protein] => Acyl phosphate. Acyl-[acyl-carrier protein] + Orthophosphate <=> Acyl phosphate + Acyl-carrier protein (R12240, EC 2.3.1.274). Catalysed by phosphate acyltransferase: Fisuc_2015.
